Glycerol degradation via glycerol kinase pathway in Musicola paradisiaca Ech703

Class: Polyol metabolism. Proteins placed by automatic annotation (unreviewed entries).

Sub-pathway: sn-glycerol 3-phosphate from glycerol
Step 1 of 1: glycerol kinase (EC 2.7.1.30). Genes: glpK (Dd703_3803, C6C5B9)
  glycerol + ATP = sn-glycerol 3-phosphate + ADP + H(+) [RHEA:21644]

Sub-pathway: glycerone phosphate from sn-glycerol 3-phosphate (anaerobic route)
Step 1 of 1: glycerol-3-phosphate dehydrogenase (EC 1.1.5.3). Genes: Dd703_0248 (C6C7E7), glpB (Dd703_0249, C6C7E8)
  a quinone + sn-glycerol 3-phosphate = dihydroxyacetone phosphate + a quinol [RHEA:18977]
